Nucleotide salvage pathway in Streptococcus pyogenes MGAS9429
Subsystem of AGORA2 Streptococcus pyogenes MGAS9429, a genome-scale metabolic model of Streptococcus pyogenes MGAS9429, version 2.01. It holds 4 reactions and 4 genes.

reaction | equation | compartment | EC | gene rule | PMID
Adenine Phosphoribosyltransferase | Adenine + 5-Phospho-alpha-D-ribose 1-diphosphate → AMP + Diphosphate | cytosol | 2.4.2.7, 2.4.2.8 | g.1107.peg.1113 | -
Guanine Phosphoribosyltransferase | Guanine + 5-Phospho-alpha-D-ribose 1-diphosphate → GMP + Diphosphate | cytosol | 2.4.2.22, 2.4.2.7, 2.4.2.8 | g.1107.peg.498 | -
Hypoxanthine Phosphoribosyltransferase (Hypoxanthine) | Hypoxanthine + 5-Phospho-alpha-D-ribose 1-diphosphate → IMP + Diphosphate | cytosol | 2.4.2.8 | g.1107.peg.498 | -
uracil phosphoribosyltransferase | 5-Phospho-alpha-D-ribose 1-diphosphate + uracil → Diphosphate + UMP | cytosol | 2.4.2.9 | g.1107.peg.1801 and (g.1107.peg.1384 or g.1107.peg.1801) | -